1-deoxy-D-xylulose 5-phosphate biosynthesis in Candidatus Erwinia dacicola

Class: Metabolic intermediate biosynthesis. Proteins placed by automatic annotation (unreviewed entries).

Sub-pathway: 1-deoxy-D-xylulose 5-phosphate from D-glyceraldehyde 3-phosphate and pyruvate
Step 1 of 1: 1-deoxy-D-xylulose-5-phosphate synthase (EC 2.2.1.7). Genes: dxs (ACZ87_01447, A0A1E7Z3K9)
  D-glyceraldehyde 3-phosphate + pyruvate + H(+) = 1-deoxy-D-xylulose 5-phosphate + CO2 [RHEA:12605]
